Ergosterol biosynthesis in Scytalidium lignicola

Class: Steroid metabolism. Proteins placed by automatic annotation (unreviewed entries).

Other members. Genes: B7463_g1672 (A0A3E2HMR8)
